One subsystem of EMBL GEMs Maledivibacter halophilus M1, a genome-scale metabolic model of Maledivibacter halophilus M1: 9 reactions and 16 genes.
The model file names no subsystems; reactions are grouped by the subsystem or pathway that their identifiers have in BiGG, VMH, KEGG or MetaCyc, so a group may be only a fragment of its pathway.

1. Acetate kinase, EC 2.7.2.15
   Acetate + ATP <-> Acetyl phosphate + ADP  (cytosol)
   Genes: WP_079495083.1

2. Phosphotransacetylase, EC 2.3.1.8
   Acetyl-CoA + Phosphate <-> Acetyl phosphate + CoA  (cytosol)
   Genes: WP_079490582.1

3. Alcohol dehydrogenase (ethanol), EC 1.1.1.71
   Ethanol + NAD+ <-> Acetaldehyde + H+ + NADH  (cytosol)
   Genes: WP_079490380.1 or WP_079495695.1 or WP_079495948.1

4. Acetaldehyde dehydrogenase (acetylating), EC 1.2.1.10
   Acetaldehyde + CoA + NAD+ <-> Acetyl-CoA + H+ + NADH  (cytosol)
   Genes: WP_079490380.1 or WP_079494821.1 or WP_079495474.1

5. Succinyl-CoA:acetate CoA transferase, EC 2.8.3.18
   Acetate + Succinyl-CoA <-> Acetyl-CoA + Succinate  (cytosol)
   Genes: WP_079495842.1

6. Aldose reductase (acetol)
   Acetol + H+ + NADPH -> (S)-Propane-1,2-diol + NADP+  (cytosol)

7. Lactate racemase, EC 5.1.2.1
   L-Lactate <-> D-Lactate  (cytosol)
   Genes: WP_079489619.1

8. Oxaloacetate decarboxylase, EC 4.1.1.3
   H+ + Oxaloacetate -> CO2 + Pyruvate  (cytosol)
   Genes: WP_079493894.1

9. Pyruvate formate lyase, EC 2.3.1.54
   CoA + Pyruvate -> Acetyl-CoA + Formate  (cytosol)
   Genes: WP_079489672.1 or (WP_079489672.1 and WP_079490169.1) or (WP_079491081.1 and WP_079494575.1) or (WP_079495453.1 and WP_079495488.1)

Genes: WP_079490380.1, WP_079494821.1, WP_079495474.1, WP_079495083.1, WP_079495695.1, WP_079495948.1, WP_079489619.1, WP_079493894.1, WP_079489672.1, WP_079490169.1, WP_079491081.1, WP_079494575.1, WP_079495453.1, WP_079495488.1, WP_079490582.1, WP_079495842.1

Subsystem: Pyruvate metabolism